UDP-alpha-D-xylose biosynthesis in Flavobacterium rhamnosiphilum

Class: Nucleotide-sugar biosynthesis. Proteins placed by automatic annotation (unreviewed entries).

Other members. Genes: E0I26_00840 (A0A4R5FCK8)
